MapMan bin: Cell cycle organisation > mitosis and meiosis > meiotic recombination > meiotic crossover > class I interference-sensitive crossover pathway > MSH4-MSH5 Holliday junction stabilizing heterodimer
Species: Micromonas commoda
Database: MapMan bin assignment (PLAZA 5.0)
Identifier: 13.3.5.5.1.2
Parent bin: Cell cycle organisation > mitosis and meiosis > meiotic recombination > meiotic crossover > class I interference-sensitive crossover pathway
Child terms with annotated genes: Cell cycle organisation > mitosis and meiosis > meiotic recombination > meiotic crossover > class I interference-sensitive crossover pathway > MSH4-MSH5 Holliday junction stabilizing heterodimer > component MSH5 (1)

Cell cycle organisation > mitosis and meiosis > meiotic recombination > meiotic crossover > class I interference-sensitive crossover pathway > MSH4-MSH5 Holliday junction stabilizing heterodimer > component MSH5 (1):
- MCO03G358
